One subsystem of 9541 (GEMsforTrophicLevels), a genome-scale metabolic model of Macaca fascicularis: 17 reactions and 21 genes.

reaction | equation | compartment | EC | gene rule | PMID
HMR_4078 | H2O + O2 + spermine → 3-amino-propanal + H2O2 + spermidine | cytosol | 1.5.3.17 | SMOX | -
Aldehyde Dehydrogenase (NAD+) | 3-amino-propanal + H2O + NADP+ → beta-alanine + 2 H+ + NADPH | cytosol | 1.2.1.3 | ALDH1B1 or ALDH3A2 or ALDH9A1 or ENSMFAG00000035623 or ALDH7A1 | -
HMR_4425 | ATP + beta-alanine + histidine → AMP + carnosine + H+ + PPi | cytosol | 6.3.2.11 | CARNS1 | 448355, 487087
HMR_4427 | carnosine + H2O → beta-alanine + histidine | cytosol | 3.4.13.3, 3.4.13.20 | CNDP1 or CNDP2 | 2334521, 4026801
HMR_7993 | 3-amino-propanal + H2O + NAD+ → beta-alanine + 2 H+ + NADH | cytosol | 1.2.1.3 | ALDH1B1 or ALDH3A2 or ALDH9A1 or ENSMFAG00000035623 or ALDH7A1 | -
HMR_7991 | H2O + O2 + spermidine → 1,3-diaminopropane + 4-aminobutanal + H2O2 | cytosol | - | - | -
HMR_7992 | 1,3-diaminopropane + H2O + O2 → 3-amino-propanal + H+ + H2O2 + NH3 | cytosol | 1.4.3.6, 1.4.3.21, 1.4.3.22 | AOC2 or AOC1 or AOC3 | -
1, 3-Diaminopropane:Oxygen Oxidoreductase (Deaminating) | 1,3-diaminopropane + H2O + O2 → 3-amino-propanal + H2O2 + NH4+ | cytosol | 1.4.3.6 | AOC2 or AOC1 or AOC3 | 15035803, 8920635, 9653080
HMR_4689 | 4-aminobutanal + H2O + NAD+ → 4-aminobutyrate + 2 H+ + NADH | cytosol | - | ALDH9A1 | -
HMR_4174 | aspartate + H+ → beta-alanine + CO2 | cytosol | 4.1.1.11, 4.1.1.15 | GAD2 or GAD1 | 10411630, 12887686, 1516767, 2878977, 6387051, 6707648
HMR_4330 | 3-oxopropanoate + glutamate ⇌ AKG + beta-alanine | mitochondria | 2.6.1.55, 2.6.1.19 | ABAT | 10447691, 23842, 3113494, 3132542, 4154214, 4719123, 7851425
HMR_4347 | 3-ureidopropionate + H+ + H2O → beta-alanine + CO2 + NH3 | cytosol | 3.5.1.6 | UPB1 | 10542323, 15638804, 3678231
HMR_4688 | 4-aminobutanal + H2O + NAD+ → 4-aminobutyrate + 2 H+ + NADH | mitochondria | 1.2.1.3, 1.2.1.19 | ALDH1B1 or ALDH3A2 or ALDH9A1 or ENSMFAG00000035623 or ALDH7A1 | 2925663, 8155713, 8269919, 8786138, 9417993
HMR_4735 | acrylyl-CoA + H2O ⇌ 3-hydroxypropionyl-CoA | mitochondria | 4.2.1.17 | HADHA and ECHS1 and EHHADH | 10671535
3-Hydroxyisobutyryl-Coenzyme A Hydrolase | H2O + 3-hydroxypropionyl-CoA → CoA + H+ + hydracrylate | cytosol | 3.1.2.4 | HIBCH | 8824301
Beta-Aminopropion Aldehyde:NAD+ Oxidoreductase, Mitochondrial | H2O + NAD+ + 3-amino-propanal → beta-alanine + 2 H+ + NADH | mitochondria | 1.5.1.12 | ALDH1B1 or ALDH4A1 | -
Propenoyl Coenzyme A Hydrolase, Peroxisomal | H2O + acrylyl-CoA → 3-hydroxypropionyl-CoA | peroxisome | 4.2.1.17 | EHHADH | 8188243

Genes: SMOX, ALDH1B1, ALDH3A2, ALDH9A1, ENSMFAG00000035623, ALDH7A1, GAD2, GAD1, ABAT, UPB1, CARNS1, CNDP1, CNDP2, HADHA, ECHS1, EHHADH, AOC2, AOC1, AOC3, HIBCH, ALDH4A1

Subsystem: Beta-alanine metabolism